A KEGG organism pathway
Organism: Lactiplantibacillus argentoratensis (Prokaryotes > Bacteria > Bacilli > Lactiplantibacillus)
Genes are placed on KEGG's reference pathway by orthology. The organism may not use every step.

Reaction sequence 1:
Step 1: 5-(2-Hydroxyethyl)-4-methylthiazole => 4-Methyl-5-(2-phosphooxyethyl)thiazole. ATP + 5-(2-Hydroxyethyl)-4-methylthiazole <=> ADP + 4-Methyl-5-(2-phosphooxyethyl)thiazole (R04448, EC 2.7.1.50). Catalysed by hydroxyethylthiazole kinase: LPA65_00510.
Step 2: New starting compound: 4-Amino-5-hydroxymethyl-2-methylpyrimidine => 4-Amino-2-methyl-5-(phosphooxymethyl)pyrimidine. ATP + 4-Amino-5-hydroxymethyl-2-methylpyrimidine <=> ADP + 4-Amino-2-methyl-5-(phosphooxymethyl)pyrimidine (R03471, EC 2.7.1.49). Catalysed by hydroxymethylpyrimidine/phosphomethylpyrimidine kinase: thiD (LPA65_00515).
Step 3: 4-Amino-2-methyl-5-(phosphooxymethyl)pyrimidine => 4-Amino-5-hydroxymethyl-2-methylpyrimidine diphosphate. ATP + 4-Amino-2-methyl-5-(phosphooxymethyl)pyrimidine <=> ADP + 4-Amino-5-hydroxymethyl-2-methylpyrimidine diphosphate (R04509, EC 2.7.4.7). Catalysed by hydroxymethylpyrimidine/phosphomethylpyrimidine kinase: thiD.
Step 4: 4-Amino-5-hydroxymethyl-2-methylpyrimidine diphosphate + 4-Methyl-5-(2-phosphooxyethyl)thiazole => Thiamin monophosphate. 4-Amino-5-hydroxymethyl-2-methylpyrimidine diphosphate + 4-Methyl-5-(2-phosphooxyethyl)thiazole <=> Diphosphate + Thiamin monophosphate (R03223, EC 2.5.1.3). Catalysed by thiamine-phosphate pyrophosphorylase: LPA65_00520.

Further reactions:
- Adenylyl-[sulfur-carrier protein] => Thiocarboxy-[sulfur-carrier protein]. [Enzyme]-S-sulfanylcysteine + Adenylyl-[sulfur-carrier protein] + Reduced acceptor <=> AMP + Thiocarboxy-[sulfur-carrier protein] + [Enzyme]-cysteine + Acceptor (R07461, EC 2.8.1.4). Catalysed by tRNA uracil 4-sulfurtransferase: thiI (LPA65_09445).
- 4-Amino-5-hydroxymethyl-2-methylpyrimidine diphosphate + 2-(2-Carboxy-4-methylthiazol-5-yl)ethyl phosphate => Thiamin monophosphate. 4-Amino-5-hydroxymethyl-2-methylpyrimidine diphosphate + 2-(2-Carboxy-4-methylthiazol-5-yl)ethyl phosphate <=> Thiamin monophosphate + Diphosphate + CO2 (R10712, EC 2.5.1.3). Catalysed by thiamine-phosphate pyrophosphorylase: LPA65_00520.
- Thiamin monophosphate => Thiamine. Thiamin monophosphate + H2O <=> Thiamine + Orthophosphate (R02135, EC 3.1.3.100). Catalysed by ribosome biogenesis GTPase / thiamine phosphate phosphatase: rsgA (LPA65_06450), rsgA (LPA65_06735).
- Thiamine => Thiamin diphosphate. ATP + Thiamine <=> AMP + Thiamin diphosphate (R00619, EC 2.7.6.2). Catalysed by thiamine pyrophosphokinase: LPA65_06460.
- Thiamin diphosphate => Thiamin monophosphate. Thiamin diphosphate + H2O <=> Thiamin monophosphate + Orthophosphate (R00615, EC 3.6.1.-). Catalysed by ribosome biogenesis GTPase / thiamine phosphate phosphatase: rsgA.
- Thiamin diphosphate => Thiamin triphosphate. Thiamin diphosphate + ADP <=> Thiamin triphosphate + AMP (R11319, EC 2.7.4.3). Catalysed by adenylate kinase: LPA65_04260.
- D-Glyceraldehyde 3-phosphate + Pyruvate => 1-Deoxy-D-xylulose 5-phosphate. Pyruvate + D-Glyceraldehyde 3-phosphate <=> 1-Deoxy-D-xylulose 5-phosphate + CO2 (R05636, EC 2.2.1.7). Catalysed by 1-deoxy-D-xylulose-5-phosphate synthase: LPA65_11335.
- [Enzyme]-cysteine + L-Cysteine => [Enzyme]-S-sulfanylcysteine. [Enzyme]-cysteine + L-Cysteine <=> [Enzyme]-S-sulfanylcysteine + L-Alanine (R07460, EC 2.8.1.7). Catalysed by cysteine desulfurase: LPA65_08700, LPA65_09450.

Name of this pathway: Thiamine metabolism - Lactiplantibacillus argentoratensis
KEGG pathway larg00730
Class: Metabolism > Metabolism of cofactors and vitamins

Modules complete in this genome:
- Thiamine salvage pathway, HMP/HET => TMP (M00899)
